plastoquinol-9 biosynthesis I

Organism: Sphagnum fallax
Source: SfallaxCyc enzyme list, placed on PMN pathways by enzyme name (computationally predicted pathway/genome database)

Identifier: PWY-1581
Synonyms: plastoquinone biosynthesis I; plastoquinone-9 biosynthesis I; plastoquinol biosynthesis I
Pathway class: Plastoquinol Biosynthesis
Part of: superpathway of plastoquinol biosynthesis
Evidence in the reference record: computational, experimental
References: PMID 11959123, 20400515

Summary (from the reference record of this pathway):
Plastoquinone, like ubiquinone, is a benzoquinone electron carrier. Plastoquinone is a member of the photosynthetic electron transport chain and is also a cofactor involved in the desaturation of phytoene in the synthesis of carotenoid, a photosynthetic pigment. It is found in higher plants, cyanobacteria and red, brown and green algae. Plastoquinone was isolated originally in in 1946 from alfalfa, but was not identified at the time. It was rediscovered in 1959 and its structure described in the same year (see [PMID 7022156]). The pathway for the biosynthesis of plastoquinone in plants starts with 3-(4-hydroxyphenyl)pyruvate, which is converted to homogentisate. homogentisate is a branching point in the formation of plastoquinones and tocopherols. The committed step in plastoquinone biosynthesis is condensation of homogentisate and all-trans-nonaprenyl diphosphate, which is catalyzed by homogentisate solanyltransferase. A different enzyme (homogentisate phytyltransferase) catalyzes the condensation of homogentisate with phytyl diphosphate, the committed step for biosynthesis of tocopherols (see vitamin E biosynthesis (tocopherols)). There is some indication that the pathway for plastoquinone biosynthesis in cyanobacteria may be different than that of plants. Inactivation of the cyanobacterial MONOMER-13901, which catalyzes the conversion of 3-(4-hydroxyphenyl)pyruvate to homogentisate, while abolishing tocopherol biosynthesis, had no effect on the synthesis of plastoquinone [PMID 12123828]. This finding suggests that plastoquinone may be synthesized in cyanobacteria by a different pathway. However, such an alternative pathway has not been described.

Steps:
1. 3-(4-hydroxyphenyl)pyruvate + dioxygen => CO2 + homogentisate (EC 1.13.11.27; 4-HYDROXYPHENYLPYRUVATE-DIOXYGENASE-RXN)
   enzyme: 4-hydroxyphenylpyruvate dioxygenase, encoded by Sphfalx01G190100, Sphfalx04G022500
2. all-trans-nonaprenyl diphosphate + homogentisate + H+ => 2-methyl-6-all-trans-nonaprenyl-1,4-benzoquinol + CO2 + diphosphate (EC 2.5.1.117; RXN-2761)
   enzyme: homogentisate solanyltransferase, encoded by Sphfalx06G122300, Sphfalx15G050700, Sphfalx09G079000, Sphfalx09G097200, Sphfalx04G043400
3. S-adenosyl-L-methionine + 2-methyl-6-all-trans-nonaprenyl-1,4-benzoquinol => plastoquinol-9 + S-adenosyl-L-homocysteine + H+ (EC 2.1.1.295; RXN-2762)
   enzyme: 2-methyl-6-solanyl-1,4-benzoquinone methyltransferase, encoded by Sphfalx06G002600

Genes (8): Sphfalx01G190100, Sphfalx04G022500, Sphfalx06G122300, Sphfalx15G050700, Sphfalx09G079000, Sphfalx09G097200, Sphfalx04G043400, Sphfalx06G002600
